Protein sumoylation in Botrytis elliptica

Class: Protein modification. Proteins placed by automatic annotation (unreviewed entries).

Other members. Genes: BELL_0825g00020 (A0A4Z1JAF0), BELL_0441g00050 (A0A4Z1JG26)
